# Pathways in cancer - Dipodomys ordii (Ord's kangaroo rat) (part 2 of 2)
KEGG pathway dord05200
Organism: Dipodomys ordii (Ord's kangaroo rat) (Eukaryotes > Animals > Mammals > Rodents)
Derived from the reference map by orthology, which does not show that the pathway is active here.

[Genes]
Akt1 (105983045): RAC-alpha serine/threonine-protein kinase [K04456; EC 2.7.11.1]
Akt3 (105986533): RAC-gamma serine/threonine-protein kinase isoform X1 [K04456; EC 2.7.11.1]
Akt2 (105998099): RAC-beta serine/threonine-protein kinase [K04456; EC 2.7.11.1]
Mecom (105985625): MDS1 and EVI1 complex locus protein EVI1 isoform X1 [K04462; EC 2.1.1.367]
Chuk (105986731): inhibitor of nuclear factor kappa-B kinase subunit alpha isoform X1 [K04467; EC 2.7.11.10]
Nfkb2 (105986723): nuclear factor NF-kappa-B p100 subunit [K04469]
Rad51 (105981046): DNA repair protein RAD51 homolog 1 isoform X1 [K04482]
Tcf7l1 (106000204): transcription factor 7-like 1 [K04490]
Tcf7l2 (105986725): transcription factor 7-like 2 [K04491]
Lef1 (105991153): lymphoid enhancer-binding factor 1 [K04492]
Ctbp2 (105989773): C-terminal-binding protein 2 isoform X1 [K04496; EC 1.1.1.428]
Ctbp1 (105991257): C-terminal-binding protein 1 [K04496; EC 1.1.1.428]
Crebbp (105981875): CREB-binding protein [K04498; EC 2.3.1.48]
Ep300 (105991983): histone acetyltransferase p300 [K04498; EC 2.3.1.48]
Smad2 (105987654): mothers against decapentaplegic homolog 2 isoform X1 [K04500]
Smad4 (105987581): mothers against decapentaplegic homolog 4 [K04501]
Ccnd1 (105989065): G1/S-specific cyclin-D1 [K04503]
Ppard (105995757): peroxisome proliferator-activated receptor delta isoform X1 [K04504]
Rhoa (105994567): transforming protein RhoA [K04513]
Rock1 (105984641): rho-associated protein kinase 1 [K04514; EC 2.7.11.39]
Camk2d (105991220): calcium/calmodulin-dependent protein kinase type II subunit delta isoform X1 [K04515; EC 2.7.11.17]
Camk2a (105992583): calcium/calmodulin-dependent protein kinase type II subunit alpha isoform X1 [K04515; EC 2.7.11.17]
Camk2g (105992642): calcium/calmodulin-dependent protein kinase type II subunit gamma [K04515; EC 2.7.11.17]
Camk2b (105998261): calcium/calmodulin-dependent protein kinase type II subunit beta [K04515; EC 2.7.11.17]
Gnb1 (105999584): guanine nucleotide-binding protein G(I)/G(S)/G(T) subunit beta-1 [K04536]
Gnb2 (105997382): guanine nucleotide-binding protein G(I)/G(S)/G(T) subunit beta-2 [K04537]
Gnb5 (105981056): guanine nucleotide-binding protein subunit beta-5 [K04539]
Gng3 (105995510): guanine nucleotide-binding protein G(I)/G(S)/G(O) subunit gamma-3 [K04540]
Gng4 (105984475): guanine nucleotide-binding protein G(I)/G(S)/G(O) subunit gamma-4 [K04541]
105983978: guanine nucleotide-binding protein G(I)/G(S)/G(O) subunit gamma-5 [K04542]
Gng5 (105987029): guanine nucleotide-binding protein G(I)/G(S)/G(O) subunit gamma-5 [K04542]
Gng7 (105990399): guanine nucleotide-binding protein G(I)/G(S)/G(O) subunit gamma-7 [K04543]
Gng8 (105998082): guanine nucleotide-binding protein G(I)/G(S)/G(O) subunit gamma-8 [K04544]
Gng10 (105990783): guanine nucleotide-binding protein G(I)/G(S)/G(O) subunit gamma-10 [K04545]
Gng11 (105992918): guanine nucleotide-binding protein G(I)/G(S)/G(O) subunit gamma-11 [K04546]
Gng13 (105982041): guanine nucleotide-binding protein G(I)/G(S)/G(O) subunit gamma-13 [K04547]
Gngt1 (105992930): guanine nucleotide-binding protein G(T) subunit gamma-T1 [K04548]
Gngt2 (106003014): guanine nucleotide-binding protein G(I)/G(S)/G(O) subunit gamma-T2 [K04549]
Bcl2l1 (105981697): bcl-2-like protein 1 isoform X1 [K04570]
Gnai1 (105992957): guanine nucleotide-binding protein G(i) subunit alpha [K04630]
Gnai2 (105994573): guanine nucleotide-binding protein G(i) subunit alpha [K04630]
Gnai3 (105997470): guanine nucleotide-binding protein G(i) subunit alpha [K04630]
Gnas (105991666): guanine nucleotide-binding protein G(s) subunit alpha isoform X1 [K04632]
105991667: neuroendocrine secretory protein 55-like [K04632]
Gnaq (105987253): guanine nucleotide-binding protein G(q) subunit alpha [K04634]
Gna11 (105990272): guanine nucleotide-binding protein subunit alpha-11 [K04635]
Gna13 (106003117): guanine nucleotide-binding protein subunit alpha-13 [K04639]
Bmp4 (105982610): bone morphogenetic protein 4 [K04662]
Tgfbr1 (105990763): TGF-beta receptor type-1 [K04674; EC 2.7.11.30]
Sp1 (105997935): transcription factor Sp1 [K04684]
105988954: cyclin-dependent kinase 4 inhibitor B-like [K04685]
Ifng (105988764): interferon gamma [K04687]
Rps6kb1 (105983479): ribosomal protein S6 kinase beta-1 isoform X1 [K04688; EC 2.7.11.1]
Rps6kb2 (105989224): ribosomal protein S6 kinase beta-2 [K04688; EC 2.7.11.1]
106001479: ribosomal protein S6 kinase beta-1 [K04688; EC 2.7.11.1]
Stat3 (106003143): signal transducer and activator of transcription 3 isoform X1 [K04692]
Pim1 (105995733): serine/threonine-protein kinase pim-1 [K04702; EC 2.7.11.1]
106002925: LOW QUALITY PROTEIN: serine/threonine-protein kinase pim-1-like [K04702; EC 2.7.11.1]
Cbl (105980619): E3 ubiquitin-protein ligase CBL [K04707; EC 2.3.2.27]
Xiap (105986903): E3 ubiquitin-protein ligase XIAP isoform X1 [K04725; EC 2.3.2.27]
Bid (105991113): BH3-interacting domain death agonist [K04726]
Nfkbia (105982592): NF-kappa-B inhibitor alpha [K04734]
Rela (105989242): transcription factor p65 isoform X1 [K04735]
Il3 (105998923): interleukin 3 [K04736]
Csf2rb (105992113): cytokine receptor common subunit beta [K04738]
Il6r (105984760): interleukin-6 receptor subunit alpha [K05055]
Il6st (105987287): interleukin-6 receptor subunit beta [K05060]
Csf3r (105999115): granulocyte colony-stimulating factor receptor [K05061]
Il12rb2 (105988882): interleukin 12 receptor beta-2 [K05064]
Il23r (105988831): interleukin-23 receptor [K05065]
106001744: granulocyte-macrophage colony-stimulating factor receptor alpha [K05066]
Il5ra (105981263): interleukin 5 receptor alpha [K05067]
Il2ra (105980358): interleukin-2 receptor subunit alpha [K05068]
Il2rb (105992027): interleukin-2 receptor subunit beta [K05069]
Il2rg (105997296): cytokine receptor common subunit gamma [K05070]
Il4r (105981826): interleukin-4 receptor subunit alpha [K05071]
Il7r (105987365): interleukin 7 receptor [K05072]
Il15ra (105980367): interleukin 15 receptor alpha [K05074]
Il13ra1 (105988151): interleukin 13 receptor alpha-1 [K05076]
Epor (105999094): erythropoietin receptor [K05079]
Erbb2 (106003227): receptor tyrosine-protein kinase erbB-2 [K05083; EC 2.7.10.1]
Igf1r (105982453): insulin-like growth factor 1 receptor [K05087; EC 2.7.10.1]
Pdgfrb (105992616): platelet-derived growth factor receptor beta [K05089; EC 2.7.10.1]
Csf1r (105992611): macrophage colony-stimulating factor 1 receptor [K05090; EC 2.7.10.1]
Kit (105980320): mast/stem cell growth factor receptor Kit isoform X1 [K05091; EC 2.7.10.1]
Flt3 (105993900): receptor-type tyrosine-protein kinase FLT3 [K05092; EC 2.7.10.1]
Fgfr2 (105989771): fibroblast growth factor receptor 2 isoform X1 [K05093; EC 2.7.10.1]
Fgfr3 (105991261): fibroblast growth factor receptor 3 [K05094; EC 2.7.10.1]
Fgfr4 (105985440): fibroblast growth factor receptor 4 [K05095; EC 2.7.10.1]
Flt4 (105996799): vascular endothelial growth factor receptor 3 [K05097; EC 2.7.10.1]
Met (105988408): hepatocyte growth factor receptor [K05099; EC 2.7.10.1]
Alk (105983615): ALK tyrosine kinase receptor [K05119; EC 2.7.10.1]
Ret (105998878): proto-oncogene tyrosine-protein kinase receptor Ret [K05126; EC 2.7.10.1]
Ifnar1 (105994024): interferon alpha/beta receptor 1 [K05130]
Ifnar2 (105994025): interferon alpha/beta receptor 2 [K05131]
Ifngr1 (105993592): interferon gamma receptor 1 [K05132]
Ifngr2 (105994023): interferon gamma receptor 2 [K05133]
Il6 (105991375): interleukin-6 [K05405]
Il12a (105985549): interleukin-12 subunit alpha [K05406]
105988955: interferon alpha-3-like [K05414]
105988956: interferon alpha-3-like [K05414]
105988976: interferon alpha-2-like [K05414]
105988979: interferon alpha-2-like [K05414]
105988997: interferon alpha-3-like [K05414]
105988998: interferon alpha-3-like [K05414]
105989000: interferon alpha-3-like [K05414]
Il12b (106001299): interleukin-12 subunit beta [K05425]
Il23a (105988878): interleukin-23 subunit alpha [K05426]
Il5 (105998944): interleukin 5 [K05428]
Il2 (105989886): interleukin-2 [K05429]
Il4 (105996721): interleukin-4 [K05430]
Il7 (105994808): interleukin 7 [K05431]
Il15 (105995667): interleukin 15 [K05433]
Il13 (105996761): interleukin 13 [K05435]
Epo (105997322): erythropoietin [K05437]
105987731: vascular endothelial growth factor A [K05448]
105987800: vascular endothelial growth factor A [K05448]
Vegfc (105991790): vascular endothelial growth factor C [K05449]
Vegfd (105997656): vascular endothelial growth factor D [K05449]
Flt3lg (106002274): fms-related tyrosine kinase 3 ligand isoform X1 [K05454]
Igf1 (105988510): insulin-like growth factor I isoform X1 [K05459]
Hgf (105992969): hepatocyte growth factor isoform X1 [K05460]
Kitlg (105987557): kit ligand [K05461]
Lamc1 (105985100): laminin subunit gamma-1 [K05635]
Lamb1 (105999662): laminin subunit beta-1 [K05636]
Lama2 (105993504): laminin subunit alpha-2 [K05637]
Lama1 (105993774): laminin subunit alpha-1 [K05637]
Nfe2l2 (105996138): nuclear factor erythroid 2-related factor 2 [K05638]
Cdh1 (105982885): cadherin 1, type 1, E-cadherin [K05689]
Ctnna3 (105986268): catenin alpha [K05691]
Ctnna1 (105988712): catenin alpha [K05691]
Ctnna2 (105997398): catenin alpha [K05691]
Fn1 (105986628): fibronectin [K05717]
Itgb1 (105980489): integrin beta-1 [K05719]
Ptk2 (105992308): focal adhesion kinase 1 [K05725; EC 2.7.10.2]
Plcb2 (105981148): 1-phosphatidylinositol 4,5-bisphosphate phosphodiesterase beta-2 [K05858; EC 3.1.4.11]
Plcb1 (105981715): 1-phosphatidylinositol 4,5-bisphosphate phosphodiesterase beta-1 isoform X1 [K05858; EC 3.1.4.11]
Plcb4 (105981749): 1-phosphatidylinositol 4,5-bisphosphate phosphodiesterase beta-4 [K05858; EC 3.1.4.11]
Plcb3 (105989246): 1-phosphatidylinositol 4,5-bisphosphate phosphodiesterase beta-3 [K05858; EC 3.1.4.11]
Plcg2 (105982979): 1-phosphatidylinositol 4,5-bisphosphate phosphodiesterase gamma-2 [K05859; EC 3.1.4.11]
Dll4 (105981048): delta [K06051]
Dll3 (106000889): delta [K06051]
Dll1 (106001569): delta [K06051]
Jag1 (105981693): jagged-1 [K06052]
Hes1 (105987927): transcription factor HES-1 [K06054]
Hes5 (106002986): LOW QUALITY PROTEIN: transcription factor HES-5 [K06055]
Hdac1 (105988767): histone deacetylase 1 [K06067; EC 3.5.1.98]
Hdac2 (105998184): histone deacetylase 2 isoform X1 [K06067; EC 3.5.1.98]
Ptch1 (105999815): patched 1 [K06225]
Smo (105988344): smoothened [K06226]
Sufu (105986622): suppressor of fused homolog isoform X1 [K06229]
Gli3 (105998321): transcriptional activator GLI3 [K06230]
Hhip (105995673): hedgehog interacting protein [K06231]
Col4a4 (105981156): collagen alpha-4(IV) chain [K06237]
Col4a3 (105988294): collagen alpha-3(IV) chain [K06237]
Col4a1 (105990435): collagen alpha-1(IV) chain [K06237]
Col4a2 (105990449): collagen alpha-2(IV) chain [K06237]
Col4a6 (105992792): collagen alpha-6(IV) chain [K06237]
Col4a5 (105992808): collagen alpha-5(IV) chain isoform X1 [K06237]
Lama3 (105984588): laminin subunit alpha-3 [K06240]
Lama5 (105996303): laminin subunit alpha-5 [K06240]
Lama4 (105998190): laminin subunit alpha-4 [K06241]
Lamb2 (105994608): laminin subunit beta-2 [K06243]
Lamb3 (105984877): laminin subunit beta-3 [K06244]
Lamb4 (105999643): laminin subunit beta-4 [K06245]
Lamc2 (105985099): laminin subunit gamma-2 [K06246]
Lamc3 (105989328): laminin subunit gamma-3 [K06247]
Itga2b (105997503): integrin alpha-IIb [K06476]
Itga2 (105987295): integrin alpha-2 [K06481]
Itga3 (106003202): integrin alpha-3 [K06482]
Itga6 (105994005): integrin alpha-6 [K06485]
Itgav (105995249): integrin alpha-V [K06487]
Rb1 (105980484): retinoblastoma-associated protein isoform X1 [K06618]
Abl1 (105989403): tyrosine-protein kinase ABL1 [K06619; EC 2.7.10.2]
E2f3 (105996367): transcription factor E2F3 isoform X1 [K06620]
105988993: cyclin-dependent kinase inhibitor 2A-like [K06621]
Cdkn1b (105992216): cyclin-dependent kinase inhibitor 1B [K06624]
Cdkn1a (105995758): cyclin-dependent kinase inhibitor 1 [K06625]
Ccne2 (105982827): G1/S-specific cyclin-E2 isoform X1 [K06626]
Ccne1 (105993146): G1/S-specific cyclin-E1 [K06626]
Ccna2 (105989867): cyclin-A [K06627]
Ccna1 (105997145): cyclin-A [K06627]
Mdm2 (105990389): E3 ubiquitin-protein ligase Mdm2 [K06643; EC 2.3.2.27]
Dcc (105987617): netrin receptor DCC [K06765]
Foxo1 (105997128): forkhead box protein O1 [K07201]
Mtor (105997410): serine/threonine-protein kinase mTOR [K07203; EC 2.7.11.1]
Ikbkb (105991714): inhibitor of nuclear factor kappa-B kinase subunit beta [K07209; EC 2.7.11.10]
Ikbkg (106000155): NF-kappa-B essential modulator isoform X1 [K07210]
Slc2a1 (105986152): MFS transporter, SP family, solute carrier family 2 (facilitated glucose transporter), member 1 [K07299]
Arhgef12 (105980625): Rho guanine nucleotide exchange factor 12 [K07532]
Gnb3 (105991079): guanine nucleotide-binding protein G(I)/G(S)/G(T) subunit beta-3 [K07825]
Gng2 (105982679): guanine nucleotide-binding protein G(I)/G(S)/G(O) subunit gamma-2 [K07826]
Kras (105992272): GTPase KRas isoform X1 [K07827]
Nras (105991947): GTPase NRas [K07828]
Rala (105998338): ras-related protein Ral-A [K07834]
Ralb (105988915): ras-related protein Ral-B [K07835]
Rac2 (105992088): ras-related C3 botulinum toxin substrate 2 [K07860]
Rac3 (105998414): ras-related C3 botulinum toxin substrate 3 [K07861]
Rassf5 (105986495): ras association domain-containing protein 5 [K08015]
Adcy1 (105998287): adenylate cyclase type 1 [K08041; EC 4.6.1.1]
Adcy2 (105983849): adenylate cyclase type 2 [K08042; EC 4.6.1.1]
Adcy3 (105983683): adenylate cyclase type 3 isoform X1 [K08043; EC 4.6.1.1]
Adcy4 (105992475): adenylate cyclase type 4 [K08044; EC 4.6.1.1]
Adcy5 (105987907): adenylate cyclase type 5 [K08045; EC 4.6.1.1]
Adcy6 (105987548): adenylate cyclase type 6 [K08046; EC 4.6.1.1]
Adcy7 (105994440): adenylate cyclase type 7 isoform X1 [K08047; EC 4.6.1.1]
Adcy8 (105992323): adenylate cyclase type 8 isoform X1 [K08048; EC 4.6.1.1]
Adcy9 (105981874): adenylate cyclase type 9 [K08049; EC 4.6.1.1]
Hif1a (105985239): hypoxia-inducible factor 1-alpha [K08268]
Runx1 (105994104): runt-related transcription factor 1 isoform X1 [K08367]
Lpar5 (105991076): lysophosphatidic acid receptor 5 [K08390]
Rxra (105995651): retinoic acid receptor RXR-alpha [K08524]
Rxrb (105999883): retinoic acid receptor RXR-beta isoform X1 [K08525]
Rxrg (105989632): retinoic acid receptor RXR-gamma isoform X1 [K08526]
Rara (106003262): retinoic acid receptor alpha [K08527]
Rarb (105981337): retinoic acid receptor beta isoform X1 [K08528]
Pparg (105981285): peroxisome proliferator-activated receptor gamma [K08530]
Esr1 (105993676): estrogen receptor isoform X1 [K08550]
Esr2 (105984276): estrogen receptor beta [K08551]
Ar (105997271): androgen receptor [K08557]
Birc5 (106003260): baculoviral IAP repeat-containing protein 5 [K08731]
105987223: LOW QUALITY PROTEIN: ral guanine nucleotide dissociation stimulator-like [K08732]
Ralgds (105989429): ral guanine nucleotide dissociation stimulator isoform X1 [K08732]
105993771: LOW QUALITY PROTEIN: ral guanine nucleotide dissociation stimulator-like [K08732]
Appl1 (105996564): DCC-interacting protein 13-alpha [K08733]
Mlh1 (105993750): DNA mismatch repair protein Mlh1 isoform X1 [K08734]
Msh2 (105986810): DNA mismatch repair protein Msh2 [K08735]
Msh3 (105985316): DNA mismatch repair protein Msh3 [K08736]
Msh6 (105986844): DNA mismatch repair protein Msh6 [K08737]
105991774: cytochrome c, somatic [K08738]
105994518: cytochrome c, testis-specific [K08738]
Ralbp1 (106001288): RalA-binding protein 1 [K08773]
Tgfa (105990143): protransforming growth factor alpha [K08774]
Brca2 (105993896): LOW QUALITY PROTEIN: breast cancer type 2 susceptibility protein [K08775]
105980938: death-associated protein kinase 3-like [K08803; EC 2.7.11.1]
Dapk1 (105997381): death-associated protein kinase 1 [K08803; EC 2.7.11.1]
Pim2 (105997842): serine/threonine-protein kinase pim-2 [K08806; EC 2.7.11.1]
Araf (106000303): serine/threonine-protein kinase A-Raf [K08845; EC 2.7.11.1]
Bcr (105984143): breakpoint cluster region protein [K08878; EC 2.7.11.1]
Cebpa (105993173): CCAAT\/enhancer-binding protein alpha [K09055]
Hey1 (105982766): hairy\/enhancer-of-split related with YRPW motif protein 1 [K09091]
Heyl (105986081): hairy\/enhancer-of-split related with YRPW motif-like protein [K09091]
Hey2 (105993548): hairy\/enhancer-of-split related with YRPW motif protein 2 [K09091]
Epas1 (105986858): endothelial PAS domain-containing protein 1 isoform X1 [K09095]
Arnt (105984727): aryl hydrocarbon receptor nuclear translocator [K09097]
Ncoa1 (105983687): LOW QUALITY PROTEIN: nuclear receptor coactivator 1 [K09101; EC 2.3.1.48]
Ccdc6 (105986328): coiled-coil domain-containing protein 6 [K09288]
Ncoa4 (106001044): nuclear receptor coactivator 4 [K09289]
105981274: tropomyosin 3 [K09290]
106002414: tropomyosin 3 [K09290]
Tpr (105989655): nucleoprotein TPR isoform X1 [K09291]
Tfg (105991514): protein TFG [K09292]
Pax8 (106001195): paired box protein Pax-8 isoform X1 [K09293]
Nkx3-1 (105999400): homeobox protein Nkx-3.1 [K09348]
E2f2 (105997893): transcription factor E2F2 [K09389]
Spi1 (105996020): transcription factor PU.1 [K09438]
Mitf (105981384): microphthalmia-associated transcription factor isoform X1 [K09455]
Hsp90b1 (105989225): endoplasmin [K09487]
Egln3 (105982599): LOW QUALITY PROTEIN: egl nine homolog 3 [K09592; EC 1.14.11.29]
Egln1 (105984393): egl nine homolog 1 [K09592; EC 1.14.11.29]
Egln2 (105998098): egl nine homolog 2 [K09592; EC 1.14.11.29]
Agt (105984546): angiotensinogen [K09821]
Traf4 (105985848): TNF receptor-associated factor 4 [K09848]
Traf5 (105984909): TNF receptor-associated factor 5 [K09849]
Rassf1 (105994610): ras association domain-containing protein 1 isoform X1 [K09850]
Cxcl8 (105988541): interleukin-8 [K10030]
Cxcl12 (105998905): stromal cell-derived factor 1 isoform X1 [K10031]
Runx1t1 (105982858): CBFA2/RNUX1 translocation partner 1 [K10053]
Pml (105982530): protein PML isoform X1 [K10054; EC 2.3.2.-]
Zbtb16 (105980822): zinc finger and BTB domain-containing protein 16 isoform X1 [K10055]
Jup (106003238): junction plakoglobin isoform X1 [K10056]
Ddb2 (105996079): DNA damage-binding protein 2 isoform X1 [K10140]
Ccnd2 (105991130): G1/S-specific cyclin-D2 [K10151]
Ccnd3 (105987818): G1/S-specific cyclin-D3 isoform X1 [K10152]
Keap1 (105999069): kelch-like ECH-associated protein 1 [K10456]
Zbtb17 (105989956): zinc finger and BTB domain-containing protein 17 [K10500]
Ptch2 (105986077): patched 2 [K11101]
Tert (105983792): telomerase reverse transcriptase [K11126; EC 2.7.7.49]
Jak1 (105988847): tyrosine-protein kinase JAK1 [K11217; EC 2.7.10.2]
Jak3 (105994705): tyrosine-protein kinase JAK3 [K11218; EC 2.7.10.2]
Stat1 (105995197): signal transducer and activator of transcription 1-alpha/beta [K11220]
Stat2 (105990116): signal transducer and activator of transcription 2 isoform X1 [K11221]
Stat4 (105996111): signal transducer and activator of transcription 4 isoform X1 [K11222]
Stat5a (106003240): signal transducer and activator of transcription 5A [K11223]
Stat5b (106002556): signal transducer and activator of transcription 5B [K11224]
Stat6 (105989022): signal transducer and activator of transcription 6 isoform X1 [K11225]
Ncoa3 (105991647): nuclear receptor coactivator 3 [K11256; EC 2.3.1.48]
Ptgs2 (105989626): prostaglandin G/H synthase 2 [K11987; EC 1.14.99.1]
Arhgef1 (105998061): Rho guanine nucleotide exchange factor 1 [K12330]
Arhgef11 (105996533): Rho guanine nucleotide exchange factor 11 [K12331]
Rasgrp2 (105989216): RAS guanyl-releasing protein 2 isoform X1 [K12361]
Rasgrp3 (105983753): ras guanyl-releasing protein 3 isoform X1 [K12362]
Rasgrp4 (105993178): RAS guanyl-releasing protein 4 [K12363]
Nos2 (105985658): nitric oxide synthase, inducible [K13241; EC 1.14.13.39]
Tgfb1 (106000874): transforming growth factor beta-1 [K13375]
Tgfb2 (105984796): transforming growth factor beta-2 isoform X1 [K13376]
Tgfb3 (105983993): transforming growth factor beta-3 isoform X1 [K13377]
Igf2 (105989243): insulin-like growth factor II [K13769]
Bak1 (105999887): bcl-2 homologous antagonist/killer [K14021]
Eml4 (105986801): echinoderm microtubule-associated protein-like 4 [K15420]
Arnt2 (105982274): aryl hydrocarbon receptor nuclear translocator 2 [K15589]
Birc2 (105980764): baculoviral IAP repeat-containing protein 2 [K16060]
Birc7 (105996312): baculoviral IAP repeat-containing protein 7 [K16061]
Bcl2l11 (105988277): bcl-2-like protein 11 isoform X1 [K16341]
Gli1 (105989241): zinc finger protein GLI1 isoform X1 [K16797]
Gli2 (105988922): zinc finger protein GLI2 [K16798]
Vegfb (105989099): vascular endothelial growth factor B [K16858]
Pgf (105984248): placenta growth factor isoform X1 [K16859]
Pdgfb (105992028): platelet-derived growth factor subunit B [K17386]
Rock2 (105983611): rho-associated protein kinase 2 [K17388; EC 2.7.11.39]
E2f1 (105981580): transcription factor E2F1 [K17454]
Fgf1 (105988744): fibroblast growth factor 1 [K18496]
Fgf2 (105989908): fibroblast growth factor 2 [K18497]
Kif7 (105982302): kinesin family member 7 [K18806]
Prkcb (105981822): protein kinase C beta type [K19662; EC 2.7.11.13]
Prkcg (105994311): protein kinase C gamma type isoform X1 [K19663; EC 2.7.11.13]
105987058: neurogenic locus notch homolog protein 2 [K20994]
Notch3 (105994647): neurogenic locus notch homolog protein 3 [K20995]
Notch4 (105999892): neurogenic locus notch homolog protein 4 [K20996]
Bmp2 (105981433): bone morphogenetic protein 2 [K21283]
Jag2 (105983005): jagged-2 [K21635]
Txnrd1 (105989578): thioredoxin reductase 1, cytoplasmic isoform X1 [K22182; EC 1.8.1.9]
Txnrd2 (105997223): thioredoxin reductase 2, mitochondrial isoform X1 [K22182; EC 1.8.1.9]
Txnrd3 (105997766): thioredoxin reductase 3 [K22182; EC 1.8.1.9]
Fgf21 (105994368): fibroblast growth factor 21 [K22429]
Smad3 (105981178): mothers against decapentaplegic homolog 3 [K23605]
105989131: glutathione S-transferase P-like [K23790; EC 2.5.1.18]
105989276: glutathione S-transferase P [K23790; EC 2.5.1.18]
